Organism: Populus trichocarpa
Source: PlantRegMap
Method: promoter scan with the factor's binding motif, no further support

Genes with the motif in their promoter (391):
Potri.001G002800, Potri.001G002900, Potri.001G005000, Potri.001G032900, Potri.001G042300, Potri.001G066400, Potri.001G079200, Potri.001G082000, Potri.001G090900, Potri.001G095500, Potri.001G107900, Potri.001G118400, Potri.001G119200, Potri.001G126900, Potri.001G149500, Potri.001G153700, Potri.001G155700, Potri.001G159600, Potri.001G169500, Potri.001G174100, Potri.001G187900, Potri.001G213700, Potri.001G231600, Potri.001G232200, Potri.001G244900,
Potri.001G254800, Potri.001G266800, Potri.001G273800, Potri.001G282600, Potri.001G285800, Potri.001G287000, Potri.001G299300, Potri.001G304200, Potri.001G305900, Potri.001G310400, Potri.001G316600, Potri.001G323000, Potri.001G338800, Potri.001G341800, Potri.001G364200, Potri.001G365700, Potri.001G371300, Potri.001G371500, Potri.001G379400, Potri.001G384100, Potri.001G395500, Potri.001G404200, Potri.001G405100, Potri.001G408800, Potri.001G423000,
Potri.001G428400, Potri.001G428500, Potri.001G429500, Potri.001G467500, Potri.002G007900, Potri.002G008000, Potri.002G008400, Potri.002G008600, Potri.002G021700, Potri.002G033900, Potri.002G043100, Potri.002G068900, Potri.002G071200, Potri.002G071300, Potri.002G083400, Potri.002G091600, Potri.002G103100, Potri.002G104500, Potri.002G116100, Potri.002G120600, Potri.002G135900, Potri.002G136000, Potri.002G136500, Potri.002G141100, Potri.002G155800,
Potri.002G157100, Potri.002G162000, Potri.002G179000, Potri.002G196700, Potri.003G014500, Potri.003G024500, Potri.003G063600, Potri.003G064700, Potri.003G074100, Potri.003G077400, Potri.003G083400, Potri.003G086200, Potri.003G088100, Potri.003G105100, Potri.003G120600, Potri.003G127200, Potri.003G141000, Potri.003G153600, Potri.003G159400, Potri.003G186400, Potri.003G192200, Potri.003G205300, Potri.003G216200, Potri.004G014900, Potri.004G015600,
Potri.004G023500, Potri.004G032300, Potri.004G045100, Potri.004G053800, Potri.004G055100, Potri.004G074200, Potri.004G094900, Potri.004G111100, Potri.004G122700, Potri.004G153000, Potri.004G201800, Potri.004G211600, Potri.004G214800, Potri.004G214900, Potri.004G227700, Potri.005G003700, Potri.005G015300, Potri.005G016300, Potri.005G022700, Potri.005G038700, Potri.005G066300, Potri.005G066500, Potri.005G085200, Potri.005G107900, Potri.005G131000,
Potri.005G134200, Potri.005G136100, Potri.005G178800, Potri.005G180200, Potri.005G181000, Potri.005G182000, Potri.005G183300, Potri.005G205200, Potri.005G205700, Potri.005G216900, Potri.005G224600, Potri.005G229800, Potri.005G243600, Potri.005G248700, Potri.005G249100, Potri.005G253200, Potri.006G001600, Potri.006G004400, Potri.006G019900, Potri.006G058700, Potri.006G065800, Potri.006G070200, Potri.006G081400, Potri.006G084400, Potri.006G093000,
Potri.006G107500, Potri.006G107800, Potri.006G128500, Potri.006G144900, Potri.006G156000, Potri.006G167700, Potri.006G190700, Potri.006G199000, Potri.006G209800, Potri.006G212000, Potri.006G220600, Potri.006G224200, Potri.006G229100, Potri.006G234300, Potri.006G268100, Potri.006G268400, Potri.006G268700, Potri.006G269100, Potri.006G269400, Potri.007G000200, Potri.007G009100, Potri.007G019600, Potri.007G022700, Potri.007G054400, Potri.007G057600,
Potri.007G068200, Potri.007G109200, Potri.007G114900, Potri.007G144700, Potri.008G012600, Potri.008G018400, Potri.008G018500, Potri.008G030000, Potri.008G042700, Potri.008G046600, Potri.008G068800, Potri.008G077800, Potri.008G092500, Potri.008G096500, Potri.008G105800, Potri.008G115600, Potri.008G119900, Potri.008G121900, Potri.008G127400, Potri.008G164200, Potri.008G172100, Potri.008G181100, Potri.008G186300, Potri.008G192600, Potri.008G194300,
Potri.008G194900, Potri.008G212400, Potri.008G215300, Potri.009G010100, Potri.009G019200, Potri.009G021600, Potri.009G059600, Potri.009G062100, Potri.009G065700, Potri.009G083700, Potri.009G085200, Potri.009G096900, Potri.009G115100, Potri.009G123300, Potri.009G157600, Potri.009G158200, Potri.009G159400, Potri.010G006300, Potri.010G011700, Potri.010G027400, Potri.010G034700, Potri.010G065600, Potri.010G074100, Potri.010G074500, Potri.010G112100,
Potri.010G115200, Potri.010G125400, Potri.010G127500, Potri.010G130500, Potri.010G136800, Potri.010G139100, Potri.010G179400, Potri.010G186200, Potri.010G193700, Potri.010G197100, Potri.010G197200, Potri.010G217900, Potri.010G224000, Potri.010G241200, Potri.010G242900, Potri.010G249500, Potri.011G008500, Potri.011G008600, Potri.011G013500, Potri.011G013800, Potri.011G033100, Potri.011G044400, Potri.011G047300, Potri.011G066100, Potri.011G068700,
Potri.011G069500, Potri.011G078300, Potri.011G084300, Potri.011G087600, Potri.011G126100, Potri.011G131400, Potri.011G154700, Potri.011G170000, Potri.012G029400, Potri.012G031500, Potri.012G034100, Potri.012G047800, Potri.012G049000, Potri.012G057000, Potri.012G058200, Potri.012G059400, Potri.012G071500, Potri.012G076900, Potri.012G092100, Potri.012G105600, Potri.012G119100, Potri.012G125800, Potri.013G008700, Potri.013G014700, Potri.013G017300,
Potri.013G025000, Potri.013G052600, Potri.013G059000, Potri.013G121200, Potri.013G121700, Potri.013G122800, Potri.013G151000, Potri.013G152900, Potri.014G015500, Potri.014G016900, Potri.014G029300, Potri.014G043300, Potri.014G045900, Potri.014G066800, Potri.014G073300, Potri.014G081400, Potri.014G083800, Potri.014G095000, Potri.014G097400, Potri.014G100500, Potri.014G113200, Potri.014G123200, Potri.014G127800, Potri.014G154700, Potri.014G156600,
Potri.014G165000, Potri.014G190200, Potri.014G194000, Potri.015G019800, Potri.015G027000, Potri.015G027300, Potri.015G028800, Potri.015G047100, Potri.015G069400, Potri.015G070700, Potri.015G071000, Potri.015G074600, Potri.015G088900, Potri.015G091300, Potri.015G093900, Potri.015G103100, Potri.015G103700, Potri.015G109500, Potri.015G112300, Potri.015G115500, Potri.015G117000, Potri.015G119300, Potri.015G132800, Potri.015G144400, Potri.016G017400,
Potri.016G057700, Potri.016G065200, Potri.016G066400, Potri.016G089300, Potri.016G104200, Potri.016G104600, Potri.016G119400, Potri.016G121300, Potri.016G123500, Potri.017G007500, Potri.017G026900, Potri.017G028000, Potri.017G028600, Potri.017G044000, Potri.017G050300, Potri.017G085100, Potri.017G087700, Potri.017G109500, Potri.017G115400, Potri.017G120700, Potri.017G126000, Potri.018G001200, Potri.018G008700, Potri.018G057600, Potri.018G057800,
Potri.018G058300, Potri.018G071700, Potri.018G079100, Potri.018G079700, Potri.018G083200, Potri.018G090500, Potri.018G093400, Potri.018G096900, Potri.018G112000, Potri.018G121400, Potri.018G146000, Potri.019G004900, Potri.019G006900, Potri.019G007400, Potri.019G014400, Potri.019G023300, Potri.019G038000, Potri.019G049100, Potri.019G060800, Potri.019G073800, Potri.019G088700, Potri.019G103200, Potri.019G115400, Potri.T002600, Potri.T009500,
Potri.T023300, Potri.T024600, Potri.T024800, Potri.T038600, Potri.T039300, Potri.T066700, Potri.T071200, Potri.T074400, Potri.T074800, Potri.T102700, Potri.T128600, Potri.T128800, Potri.T133000, Potri.T135700, Potri.T139000, Potri.T146300

Regulon: Potri.007G011600 targets
